MapMan bin: Lipid metabolism > glycerolipid metabolism > diacylglycerol biosynthesis > phosphatidate phosphatase (LPP-gamma)
Species: Marchantia polymorpha
Database: MapMan bin assignment (MapMan store resource 538)
Identifier: 5.2.2.3
Parent bin: Lipid metabolism > glycerolipid metabolism > diacylglycerol biosynthesis

Genes assigned to this bin (1):
- mapoly0060s0060
